1,4-dihydroxy-2-naphthoate biosynthesis in Enterobacter genomosp. O

Class: Quinol/quinone metabolism. Proteins placed by automatic annotation (unreviewed entries).

Sub-pathway: 1,4-dihydroxy-2-naphthoate from chorismate
Step 1 of 7: isochorismate synthase (EC 5.4.4.2). Genes: menF (AWI28_08275, A0A0X4EC84)
  chorismate = isochorismate [RHEA:18985]
Step 2 of 7: 2-succinyl-5-enolpyruvyl-6-hydroxy-3-cyclohexene-1-carboxylic-acid synthase (EC 2.2.1.9). Genes: menD (AWI28_08270, A0A0X4ECD2)
  isochorismate + 2-oxoglutarate + H(+) = 5-enolpyruvoyl-6-hydroxy-2-succinyl-cyclohex-3-ene-1-carboxylate + CO2 [RHEA:25593]
Step 3 of 7: 2-succinyl-6-hydroxy-2,4-cyclohexadiene-1-carboxylate synthase (EC 4.2.99.20). Genes: menH (AWI28_08265, A0A0X4ECE9)
  5-enolpyruvoyl-6-hydroxy-2-succinyl-cyclohex-3-ene-1-carboxylate = (1R,6R)-6-hydroxy-2-succinyl-cyclohexa-2,4-diene-1-carboxylate + pyruvate [RHEA:25597]
Step 4 of 7: o-succinylbenzoate synthase (EC 4.2.1.113). Genes: menC (AWI28_08255, A0A0X4EC78)
  (1R,6R)-6-hydroxy-2-succinyl-cyclohexa-2,4-diene-1-carboxylate = 2-succinylbenzoate + H2O [RHEA:10196]
Step 6 of 7: 1,4-dihydroxy-2-naphthoyl-CoA synthase (EC 4.1.3.36). Genes: menB (AWI28_08260, A0A0X4EC86)
  2-succinylbenzoyl-CoA + H(+) = 1,4-dihydroxy-2-naphthoyl-CoA + H2O [RHEA:26562]
Step 7 of 7: 1,4-dihydroxy-2-naphthoyl-CoA hydrolase (EC 3.1.2.28). Genes: menI (AWI28_21170, A0A0X4EJC2)
  1,4-dihydroxy-2-naphthoyl-CoA + H2O = 1,4-dihydroxy-2-naphthoate + CoA + H(+) [RHEA:26309]
